Coenzyme A biosynthesis in Arachidicoccus soli

Class: Cofactor biosynthesis. Proteins placed by automatic annotation (unreviewed entries).

Sub-pathway: CoA from (R)-pantothenate
Step 1 of 5: pantothenate kinase (EC 2.7.1.33). Genes: coaX (D6B99_13500, A0A386HSA8)
  (R)-pantothenate + ATP = (R)-4'-phosphopantothenate + ADP + H(+) [RHEA:16373]
Step 3 of 5: phosphopantothenoylcysteine decarboxylase (EC 4.1.1.36); phosphopantothenate--cysteine ligase (CTP) (EC 6.3.2.5). Genes: coaBC (D6B99_06200, A0A386HMW3)
  N-[(R)-4-phosphopantothenoyl]-L-cysteine + H(+) = (R)-4'-phosphopantetheine + CO2 [RHEA:16793]
  (R)-4'-phosphopantothenate + L-cysteine + CTP = N-[(R)-4-phosphopantothenoyl]-L-cysteine + CMP + diphosphate + H(+) [RHEA:19397]
Step 4 of 5: pantetheine-phosphate adenylyltransferase (EC 2.7.7.3). Genes: coaD (D6B99_09700, A0A386HPG6)
  (R)-4'-phosphopantetheine + ATP + H(+) = 3'-dephospho-CoA + diphosphate [RHEA:19801]
Step 5 of 5: dephospho-CoA kinase (EC 2.7.1.24). Genes: coaE (D6B99_02785, A0A386HMR3)
  3'-dephospho-CoA + ATP = ADP + CoA + H(+) [RHEA:18245]
